EMBL GEMs Mycobacterium chubuense NBB4: Pentose phosphate pathway
Organism: Mycobacterium chubuense NBB4
12 reactions and 13 genes.
The model file names no subsystems; reactions are grouped by the subsystem or pathway that their identifiers have in BiGG, VMH, KEGG or MetaCyc, so a group may be only a fragment of its pathway.

1. Sedoheptulose 1,7-bisphosphate D-glyceraldehyde-3-phosphate-lyase, EC 4.1.2.13
   Sedoheptulose 1,7-bisphosphate ⇌ Dihydroxyacetone phosphate + D-Erythrose 4-phosphate  (cytosol)
   Genes: WP_014815840.1

2. Transaldolase, EC 2.2.1.2
   Glyceraldehyde 3-phosphate + Sedoheptulose 7-phosphate ⇌ D-Erythrose 4-phosphate + D-Fructose 6-phosphate  (cytosol)
   Genes: WP_014815694.1

3. Transketolase, EC 2.2.1.1
   D-Erythrose 4-phosphate + D-Xylulose 5-phosphate ⇌ D-Fructose 6-phosphate + Glyceraldehyde 3-phosphate  (cytosol)
   Genes: WP_014815695.1

4. Transketolase, EC 2.2.1.1
   Alpha-D-Ribose 5-phosphate + D-Xylulose 5-phosphate ⇌ Glyceraldehyde 3-phosphate + Sedoheptulose 7-phosphate  (cytosol)
   Genes: WP_014815695.1

5. Beta-D-Glucose-6-phosphate NADP+ 1-oxoreductase, EC 1.1.1.49
   NADP+ + Beta D glucose 6 phosphate → 6-phospho-D-glucono-1,5-lactone + H+ + NADPH  (cytosol)
   Genes: WP_014813721.1

6. Glucose 6-phosphate dehydrogenase, EC 1.1.1.49
   D-Glucose 6-phosphate + NADP+ ⇌ 6-phospho-D-glucono-1,5-lactone + H+ + NADPH  (cytosol)
   Genes: WP_014813721.1 or WP_014815693.1

7. 6-phosphogluconolactonase, EC 3.1.1.31
   6-phospho-D-glucono-1,5-lactone + H2O → 6-Phospho-D-gluconate + H+  (cytosol)
   Genes: WP_014815691.1

8. 6-phosphogluconate dehydratase, EC 4.2.1.12
   6-Phospho-D-gluconate → 2-Dehydro-3-deoxy-D-gluconate 6-phosphate + H2O  (cytosol)
   Genes: WP_014814439.1

9. 2-dehydro-3-deoxy-phosphogluconate aldolase, EC 4.1.2.55
   2-Dehydro-3-deoxy-D-gluconate 6-phosphate → Glyceraldehyde 3-phosphate + Pyruvate  (cytosol)
   Genes: WP_014817468.1

10. Phosphogluconate dehydrogenase, EC 1.1.1.44
   6-Phospho-D-gluconate + NADP+ → CO2 + NADPH + D-Ribulose 5-phosphate  (cytosol)
   Genes: WP_014813326.1 or WP_014816029.1

11. Ribulose 5-phosphate 3-epimerase, EC 5.1.3.1
   D-Ribulose 5-phosphate ⇌ D-Xylulose 5-phosphate  (cytosol)
   Genes: WP_014815666.1

12. Ribose-5-phosphate isomerase, EC 5.3.1.6
   Alpha-D-Ribose 5-phosphate ⇌ D-Ribulose 5-phosphate  (cytosol)
   Genes: WP_014816245.1 or WP_014816699.1